Adenosylcobalamin biosynthesis in Acinetobacter parvus DSM 16617 = CIP 108168

Class: Cofactor biosynthesis. Proteins placed by automatic annotation (unreviewed entries).

Sub-pathway: adenosylcobalamin from cob(II)yrinate a,c-diamide
Step 2 of 7: corrinoid adenosyltransferase (EC 2.5.1.17). Genes: F988_02306 (N8QA61)
  2 cob(II)yrinate a,c diamide + reduced [electron-transfer flavoprotein] + 2 ATP = 2 adenosylcob(III)yrinate a,c-diamide + 2 triphosphate + oxidized [electron-transfer flavoprotein] + 3 H(+) [RHEA:11528]
  2 cob(II)alamin + reduced [electron-transfer flavoprotein] + 2 ATP = 2 adenosylcob(III)alamin + 2 triphosphate + oxidized [electron-transfer flavoprotein] + 3 H(+) [RHEA:28671]
Step 5 of 7: adenosylcobinamide-phosphate guanylyltransferase (EC 2.7.7.62); adenosylcobinamide kinase (EC 2.7.1.156). Genes: F988_02817 (N8RI12)
  adenosylcob(III)inamide phosphate + GTP + H(+) = adenosylcob(III)inamide-GDP + diphosphate [RHEA:22712]
  adenosylcob(III)inamide + ATP = adenosylcob(III)inamide phosphate + ADP + H(+) [RHEA:15769]
  adenosylcob(III)inamide + GTP = adenosylcob(III)inamide phosphate + GDP + H(+) [RHEA:15765]
Step 7 of 7: adenosylcobinamide-GDP ribazoletransferase (EC 2.7.8.26). Genes: cobS (F988_02820, N8Q8F7)
  alpha-ribazole + adenosylcob(III)inamide-GDP = adenosylcob(III)alamin + GMP + H(+) [RHEA:16049]
  alpha-ribazole 5'-phosphate + adenosylcob(III)inamide-GDP = adenosylcob(III)alamin 5'-phosphate + GMP + H(+) [RHEA:23560]

Sub-pathway: precorrin-2 from uroporphyrinogen III
Step 1 of 1: uroporphyrinogen-III C-methyltransferase (EC 2.1.1.107); precorrin-2 dehydrogenase (EC 1.3.1.76); sirohydrochlorin ferrochelatase (EC 4.99.1.4). Genes: cysG (F988_01044, N8QDY1)
  uroporphyrinogen III + 2 S-adenosyl-L-methionine = precorrin-2 + 2 S-adenosyl-L-homocysteine + H(+) [RHEA:32459]
  precorrin-2 + NAD(+) = sirohydrochlorin + NADH + 2 H(+) [RHEA:15613]
  siroheme + 2 H(+) = sirohydrochlorin + Fe(2+) [RHEA:24360]
